Organism: Nonlabens xylanidelens. Proteins placed by automatic annotation (unreviewed entries).

Member: lipid IVA 3-deoxy-D-manno-octulosonic acid transferase (EC 2.4.99.12). Genes: LY01_00249 (A0A2S6IQB3)
  lipid IVA (E. coli) + CMP-3-deoxy-beta-D-manno-octulosonate = alpha-Kdo-(2->6)-lipid IVA (E. coli) + CMP + H(+) [RHEA:28066]

Pathway: LPS core biosynthesis (bacterial outer membrane biogenesis) in Nonlabens xylanidelens.
